# Ubiquinone and other terpenoid-quinone biosynthesis - Lycorma delicatula (spotted lanternfly)
KEGG pathway lda00130
Organism: Lycorma delicatula (spotted lanternfly) (Eukaryotes > Animals > Insects > other Insecta)
The steps and any description are KEGG's general ones. This genome's genes are matched to them by orthology.
Only part of this genome's gene assignments is listed here.
Class: Metabolism > Metabolism of cofactors and vitamins

Ubiquinone biosynthesis, eukaryotes, 4-hydroxybenzoate + polyprenyl-PP => ubiquinone (module M00128, complete in this genome)
1. 4-Hydroxybenzoate + all-trans-Polyprenyl diphosphate => 4-Hydroxy-3-polyprenylbenzoate. all-trans-Polyprenyl diphosphate + 4-Hydroxybenzoate <=> 4-Hydroxy-3-polyprenylbenzoate + Diphosphate (R05000, EC 2.5.1.39). Catalysed by 4-hydroxybenzoate polyprenyltransferase: Coq2 (142332093).
2. 4-Hydroxy-3-polyprenylbenzoate => 3,4-Dihydroxy-5-polyprenylbenzoate. Reaction R08770.
3. 3,4-Dihydroxy-5-polyprenylbenzoate => 3-Methoxy-4-hydroxy-5-polyprenylbenzoate. 3,4-Dihydroxy-5-polyprenylbenzoate + S-Adenosyl-L-methionine <=> 3-Methoxy-4-hydroxy-5-polyprenylbenzoate + S-Adenosyl-L-homocysteine (R08771, EC 2.1.1.114). Catalysed by polyprenyldihydroxybenzoate methyltransferase / 3-demethylubiquinol 3-O-methyltransferase: Coq3 (142327966).
4. 3-Methoxy-4-hydroxy-5-polyprenylbenzoate => 2-Polyprenyl-6-methoxyphenol. 3-Methoxy-4-hydroxy-5-polyprenylbenzoate <=> 2-Polyprenyl-6-methoxyphenol + CO2 (R08772, EC 4.1.1.130). Catalysed by 4-hydroxy-3-methoxy-5-polyprenylbenzoate decarboxylase: Coq4 (142324935).
5. 2-Polyprenyl-6-methoxyphenol => 2-Methoxy-6-all-trans-polyprenyl-1,4-benzoquinol. Reaction R13426.
6. 2-Methoxy-6-all-trans-polyprenyl-1,4-benzoquinol => 5-Methoxy-2-methyl-3-(all-trans-polyprenyl)benzene-1,4-diol. S-Adenosyl-L-methionine + 2-Methoxy-6-all-trans-polyprenyl-1,4-benzoquinol <=> S-Adenosyl-L-homocysteine + 5-Methoxy-2-methyl-3-(all-trans-polyprenyl)benzene-1,4-diol (R09737, EC 2.1.1.201). Catalysed by 2-methoxy-6-polyprenyl-1,4-benzoquinol methylase: Coq5 (142334267).
7. 5-Methoxy-2-methyl-3-(all-trans-polyprenyl)benzene-1,4-diol <=> 2-Polyprenyl-3-methyl-6-methoxy-1,4-benzoquinone. Reaction R13456.
8. 2-Polyprenyl-3-methyl-6-methoxy-1,4-benzoquinone => 2-Polyprenyl-3-methyl-5-hydroxy-6-methoxy-1,4-benzoquinone. 2-Polyprenyl-3-methyl-6-methoxy-1,4-benzoquinone + NADH + Oxygen <=> 2-Polyprenyl-3-methyl-5-hydroxy-6-methoxy-1,4-benzoquinone + NAD+ + H2O (R13408, EC 1.14.13.253). Catalysed by 3-demethoxyubiquinone 3-hydroxylase (NADH): Coq7 (142322023).
9. 2-Polyprenyl-3-methyl-5-hydroxy-6-methoxy-1,4-benzoquinone <=> Ubiquinone. 2-Polyprenyl-3-methyl-5-hydroxy-6-methoxy-1,4-benzoquinone + S-Adenosyl-L-methionine <=> Ubiquinone + S-Adenosyl-L-homocysteine (R08781, EC 2.1.1.64). Catalysed by polyprenyldihydroxybenzoate methyltransferase / 3-demethylubiquinol 3-O-methyltransferase: Coq3.

Further reactions
- Phylloquinol => Vitamin K1 epoxide. Gla protein + Vitamin K1 epoxide + H2O <=> Gla protein precursor + Phylloquinol + CO2 + Oxygen (R05144, EC 4.1.1.90). Catalysed by vitamin K-dependent gamma-carboxylase: GC (142331169).
- Vitamin K1 epoxide => Phylloquinone. Phylloquinone + Oxidized dithiothreitol + H2O <=> Vitamin K1 epoxide + Dithiothreitol (R03511, EC 1.17.4.4). Catalysed by vitamin-K-epoxide reductase (warfarin-sensitive): Vkor (142323882).
- Menaquinol => 2,3-Epoxymenaquinone. 2,3-Epoxymenaquinone + Gla protein + H2O <=> Menaquinol + Gla protein precursor + CO2 + Oxygen (R09991, EC 4.1.1.90). Catalysed by vitamin K-dependent gamma-carboxylase: GC.
- 2,3-Epoxymenaquinone => Menaquinone. 2,3-Epoxymenaquinone + Dithiothreitol <=> Menaquinone + Oxidized dithiothreitol + H2O (R09992, EC 1.17.4.4). Catalysed by vitamin-K-epoxide reductase (warfarin-sensitive): Vkor.
- L-Tyrosine => 3-(4-Hydroxyphenyl)pyruvate. L-Tyrosine + 2-Oxoglutarate <=> 3-(4-Hydroxyphenyl)pyruvate + L-Glutamate (R00734, EC 2.6.1.5). Catalysed by tyrosine aminotransferase: Tat (142320664).
- 2-Hexaprenyl-3-methyl-5-hydroxy-6-methoxy-1,4-benzoquinone => Ubiquinone. 2-Hexaprenyl-3-methyl-5-hydroxy-6-methoxy-1,4-benzoquinone + S-Adenosyl-L-methionine <=> Ubiquinone-6 + S-Adenosyl-L-homocysteine (R02175, EC 2.1.1.64). Catalysed by polyprenyldihydroxybenzoate methyltransferase / 3-demethylubiquinol 3-O-methyltransferase: Coq3.
- S-Adenosyl-L-methionine + 3-Demethylubiquinone-9 <=> S-Adenosyl-L-homocysteine + Ubiquinone-9 (R07235, EC 2.1.1.64). Catalysed by polyprenyldihydroxybenzoate methyltransferase / 3-demethylubiquinol 3-O-methyltransferase: Coq3.
- 2-Polyprenyl-6-methoxy-1,4-benzoquinone + S-Adenosyl-L-methionine <=> 2-Polyprenyl-3-methyl-6-methoxy-1,4-benzoquinone + S-Adenosyl-L-homocysteine (R08774). Catalysed by 2-methoxy-6-polyprenyl-1,4-benzoquinol methylase: Coq5.

Modules complete in this genome
- Ubiquinone biosynthesis, eukaryotes, 4-hydroxybenzoate + polyprenyl-PP => ubiquinone (M00128)
